S-adenosyl-L-methionine biosynthesis in Lactonifactor longoviformis DSM 17459

Class: Amino-acid biosynthesis. Proteins placed by automatic annotation (unreviewed entries).

Sub-pathway: S-adenosyl-L-methionine from L-methionine
Step 1 of 1: methionine adenosyltransferase (EC 2.5.1.6). Genes: metK (SAMN02745158_04349, A0A1M5CZ42)
  L-methionine + ATP + H2O = S-adenosyl-L-methionine + phosphate + diphosphate [RHEA:21080]
